UDP-alpha-D-xylose biosynthesis in Cystobacter ferrugineus

Class: Nucleotide-sugar biosynthesis. Proteins placed by automatic annotation (unreviewed entries).

Other members. Genes: BON30_20000 (A0A1L9B8E7)
